AGORA2 Bifidobacterium adolescentis BBMN23: Glycine, serine, alanine, and threonine metabolism
Organism: Bifidobacterium adolescentis BBMN23
16 reactions and 14 genes.

reaction | equation | compartment | EC | gene rule | PMID
ACPMEARDXDS: acetyl-phosphate methylamine:thioredoxin disulfide | Acetyl phosphate + Water + methylammonium + Oxidized thioredoxin ⇌ proton + hydrogenphosphate + Sarcosine + Reduced thioredoxin | cytosol | - | - | -
ASPKi: aspartate kinase, irreversible | L-aspartate + ATP → 4-Phospho-L-aspartate + ADP | cytosol | - | Bifidobacterium_adolescentis_BBMN23__.RAST.CDS.164 or Bifidobacterium_adolescentis_BBMN23__.RAST.CDS.165 | -
ASAD: aspartate-semialdehyde dehydrogenase | L-Aspartate 4-semialdehyde + Nicotinamide adenine dinucleotide phosphate + hydrogenphosphate ⇌ 4-Phospho-L-aspartate + proton + Nicotinamide adenine dinucleotide phosphate - reduced | cytosol | 1.2.1.11 | Bifidobacterium_adolescentis_BBMN23__.RAST.CDS.166 | -
GCCb: glycine cleavage complex | S-Aminomethyldihydrolipoylprotein + 5,6,7,8-Tetrahydrofolate → Dihydrolipolprotein + 5,10-Methylenetetrahydrofolate + Ammonium | cytosol | 2.1.2.10 | Bifidobacterium_adolescentis_BBMN23__.RAST.CDS.1465 and unknown gene | -
GCCc: glycine-cleavage complex | Dihydrolipolprotein + Nicotinamide adenine dinucleotide → proton + Lipoylprotein + Nicotinamide adenine dinucleotide - reduced | cytosol | 1.8.1.4 | (Bifidobacterium_adolescentis_BBMN23__.RAST.CDS.1465 and unknown gene) or (Bifidobacterium_adolescentis_BBMN23__.RAST.CDS.1465 and unknown genes | -
GHMT2r: Glycine Hydroxymethyltransferase, Reversible | L-serine + 5,6,7,8-Tetrahydrofolate ⇌ Glycine + Water + 5,10-Methylenetetrahydrofolate | cytosol | 2.1.2.1 | Bifidobacterium_adolescentis_BBMN23__.RAST.CDS.1027 | -
GNMT: Glycine N-Methyltransferase | S-Adenosyl-L-methionine + Glycine → S-Adenosyl-L-homocysteine + proton + Sarcosine | cytosol | 2.1.1.156, 2.1.1.162, 2.1.1.20 | - | -
HSDx: homoserine dehydrogenase (NADH) | L-homoserine + Nicotinamide adenine dinucleotide ⇌ L-Aspartate 4-semialdehyde + proton + Nicotinamide adenine dinucleotide - reduced | cytosol | 1.1.1.3 | Bifidobacterium_adolescentis_BBMN23__.RAST.CDS.1532 | -
HSDy: homoserine dehydrogenase (NADPH) | L-homoserine + Nicotinamide adenine dinucleotide phosphate ⇌ L-Aspartate 4-semialdehyde + proton + Nicotinamide adenine dinucleotide phosphate - reduced | cytosol | 1.1.1.3 | Bifidobacterium_adolescentis_BBMN23__.RAST.CDS.1532 | -
HSK: homoserine kinase | ATP + L-homoserine → ADP + proton + O-phosphonato-L-homoserine(2-) | cytosol | 2.7.1.39 | Bifidobacterium_adolescentis_BBMN23__.RAST.CDS.1531 | -
THRS: Threonine Synthase | Water + O-phosphonato-L-homoserine(2-) → hydrogenphosphate + L-threonine | cytosol | 4.2.3.1 | Bifidobacterium_adolescentis_BBMN23__.RAST.CDS.1029 | -
THRAi: Threonine aldolase | L-threonine → Acetaldehyde + Glycine | cytosol | - | Bifidobacterium_adolescentis_BBMN23__.RAST.CDS.572 | -
THRD_L: L-Threonine Deaminase | L-threonine → 2-Oxobutanoate + Ammonium | cytosol | 4.3.1.19 | Bifidobacterium_adolescentis_BBMN23__.RAST.CDS.1752 | -
PGCDr: 3-Phospho-D-glycerateNAD+ 2-oxidoreductase | 3-Phospho-D-glycerate + Nicotinamide adenine dinucleotide ⇌ 3-phosphonatooxypyruvate(3-) + proton + Nicotinamide adenine dinucleotide - reduced | cytosol | 1.1.1.95 | Bifidobacterium_adolescentis_BBMN23__.RAST.CDS.341 or Bifidobacterium_adolescentis_BBMN23__.RAST.CDS.1259 | -
PSERT: Phosphoserine Transaminase | 3-phosphonatooxypyruvate(3-) + L-glutamate → 2-Oxoglutarate + O-Phospho-L-serine | cytosol | 2.6.1.52 | Bifidobacterium_adolescentis_BBMN23__.RAST.CDS.419 | -
PSP_L: Phosphoserine Phosphatase (L-Serine) | Water + O-Phospho-L-serine → hydrogenphosphate + L-serine | cytosol | 3.1.3.3 | Bifidobacterium_adolescentis_BBMN23__.RAST.CDS.590 | -